A KEGG organism pathway
Organism: Raineyella fluvialis (Prokaryotes > Bacteria > Actinomycetota > Raineyella)
The steps and any description are KEGG's general ones. This genome's genes are matched to them by orthology.

[Reactions]
  Anthranilate => Catechol. Anthranilate + Oxygen + NADH + H+ <=> Catechol + Ammonia + CO2 + NAD+ (R00823, EC 1.14.12.1). Catalysed by anthranilate 1,2-dioxygenase reductase component: Rai3103_01905.
  Anthranilate => Catechol. Anthranilate + Oxygen + NADPH + H+ <=> Catechol + Ammonia + CO2 + NADP+ (R00825, EC 1.14.12.1). Catalysed by anthranilate 1,2-dioxygenase reductase component: Rai3103_01905.
  Benzoyl phosphate => Benzoate. Benzoyl phosphate + H2O <=> Benzoate + Orthophosphate (R01421, EC 3.6.1.7). Catalysed by acylphosphatase: Rai3103_14940.
  Crotonoyl-CoA => (S)-3-Hydroxybutanoyl-CoA. (S)-3-Hydroxybutanoyl-CoA <=> Crotonoyl-CoA + H2O (R03026, EC 4.2.1.17). Catalysed by enoyl-CoA hydratase: Rai3103_03290.
  Benzamide => Benzoate. Benzamide + H2O <=> Benzoate + Ammonia (R05590, EC 3.5.1.4). Catalysed by amidase: Rai3103_04265, Rai3103_15225.

The pathway described above: Aminobenzoate degradation - Raineyella fluvialis
KEGG pathway rain00627
Class: Metabolism > Xenobiotics biodegradation and metabolism
